Tetrahydrofolate interconversion in Tepiditoga spiralis

Class: One-carbon metabolism. Proteins placed by automatic annotation (unreviewed entries).

Member: glycine hydroxymethyltransferase (EC 2.1.2.1). Genes: glyA (OSSY52_01960, A0A7G1G2G8)
  (6R)-5,10-methylene-5,6,7,8-tetrahydrofolate + glycine + H2O = (6S)-5,6,7,8-tetrahydrofolate + L-serine [RHEA:15481]
Member: methylenetetrahydrofolate reductase (NADH) (EC 1.5.1.54); methylenetetrahydrofolate reductase [NAD(P)H] (EC 1.5.1.20). Genes: metF (OSSY52_04170, A0A7G1G4W3)
  (6S)-5-methyl-5,6,7,8-tetrahydrofolate + NAD(+) = (6R)-5,10-methylene-5,6,7,8-tetrahydrofolate + NADH + H(+) [RHEA:19821]
Member: formate--tetrahydrofolate ligase (EC 6.3.4.3). Genes: fhs (OSSY52_16260, A0A7G1G5S9)
  (6S)-5,6,7,8-tetrahydrofolate + formate + ATP = (6R)-10-formyltetrahydrofolate + ADP + phosphate [RHEA:20221]
Member: methylenetetrahydrofolate dehydrogenase (NADP(+)) (EC 1.5.1.5); methenyltetrahydrofolate cyclohydrolase (EC 3.5.4.9). Genes: folD_1 (OSSY52_16250, A0A7G1G8C9)
  (6R)-5,10-methylene-5,6,7,8-tetrahydrofolate + NADP(+) = (6R)-5,10-methenyltetrahydrofolate + NADPH [RHEA:22812]
  (6R)-5,10-methenyltetrahydrofolate + H2O = (6R)-10-formyltetrahydrofolate + H(+) [RHEA:23700]
